L-lysine biosynthesis via DAP pathway in Desulfobotulus alkaliphilus

Class: Amino-acid biosynthesis. Proteins placed by automatic annotation (unreviewed entries).

Sub-pathway: (S)-tetrahydrodipicolinate from L-aspartate
Step 1 of 4: aspartate kinase (EC 2.7.2.4). Genes: LZ24_01939 (A0A562RTP1)
  L-aspartate + ATP = 4-phospho-L-aspartate + ADP [RHEA:23776]
Step 2 of 4: aspartate-semialdehyde dehydrogenase (EC 1.2.1.11). Genes: asd (LZ24_00038, A0A562S7K1)
  L-aspartate 4-semialdehyde + phosphate + NADP(+) = 4-phospho-L-aspartate + NADPH + H(+) [RHEA:24284]
Step 3 of 4: 4-hydroxy-tetrahydrodipicolinate synthase (EC 4.3.3.7). Genes: dapA (LZ24_00576, A0A562S2E2)
  L-aspartate 4-semialdehyde + pyruvate = (2S,4S)-4-hydroxy-2,3,4,5-tetrahydrodipicolinate + H2O + H(+) [RHEA:34171]

Sub-pathway: LL-2,6-diaminopimelate from (S)-tetrahydrodipicolinate (aminotransferase route)
Step 1 of 1: LL-diaminopimelate aminotransferase (EC 2.6.1.83). Genes: LZ24_01744 (A0A562RRP7)
  (2S,6S)-2,6-diaminopimelate + 2-oxoglutarate = (S)-2,3,4,5-tetrahydrodipicolinate + L-glutamate + H2O + H(+) [RHEA:23988]

Sub-pathway: DL-2,6-diaminopimelate from LL-2,6-diaminopimelate
Step 1 of 1: diaminopimelate epimerase (EC 5.1.1.7). Genes: dapF (LZ24_00797, A0A562S448)
  (2S,6S)-2,6-diaminopimelate = meso-2,6-diaminopimelate [RHEA:15393]
